Threonine and Lysine Metabolism in Legionella moravica DSM 19234
Subsystem of EMBL GEMs Legionella moravica DSM 19234, a genome-scale metabolic model of Legionella moravica DSM 19234. It holds 11 reactions and 10 genes.
The model file names no subsystems; reactions are grouped by the subsystem or pathway that their identifiers have in BiGG, VMH, KEGG or MetaCyc, so a group may be only a fragment of its pathway.

1. Aspartate kinase, EC 2.7.2.4
   L-Aspartate + ATP <-> 4-Phospho-L-aspartate + ADP  (cytosol)
   Genes: WP_028383056.1

2. Aspartate-semialdehyde dehydrogenase, EC 1.2.1.11
   L-Aspartate 4-semialdehyde + NADP+ + Phosphate <-> 4-Phospho-L-aspartate + H+ + NADPH  (cytosol)
   Genes: WP_028384823.1

3. L-allo-threonine dehydrogenase, EC 1.1.1.381
   L-Allo-threonine + NADP+ <-> L-2-Amino-3-oxobutanoate + H+ + NADPH  (cytosol)
   Genes: WP_028385368.1

4. Homoserine dehydrogenase (NADPH), EC 1.1.1.3
   L-Homoserine + NADP+ <-> L-Aspartate 4-semialdehyde + H+ + NADPH  (cytosol)

5. Dihydrodipicolinate synthase
   L-Aspartate 4-semialdehyde + Pyruvate -> 2,3-Dihydrodipicolinate + H+ + 2 H2O  (cytosol)
   Genes: WP_028384838.1

6. Dihydrodipicolinate reductase (NADPH), EC 1.3.1.26
   2,3-Dihydrodipicolinate + H+ + NADPH -> NADP+ + 2,3,4,5-Tetrahydrodipicolinate  (cytosol)
   Genes: WP_028385446.1

7. Tetrahydrodipicolinate succinylase, EC 2.3.1.117
   H2O + Succinyl-CoA + 2,3,4,5-Tetrahydrodipicolinate -> CoA + N-Succinyl-2-L-amino-6-oxoheptanedioate  (cytosol)
   Genes: WP_028385185.1

8. Succinyldiaminopimelate transaminase, EC 2.6.1.17
   2-Oxoglutarate + N-Succinyl-LL-2,6-diaminoheptanedioate <-> L-Glutamate + N-Succinyl-2-L-amino-6-oxoheptanedioate  (cytosol)

9. Succinyl-diaminopimelate desuccinylase, EC 3.5.1.18
   H2O + N-Succinyl-LL-2,6-diaminoheptanedioate -> LL-2,6-Diaminoheptanedioate + Succinate  (cytosol)
   Genes: WP_028385103.1 or WP_028385184.1

10. Diaminopimelate epimerase, EC 5.1.1.7
   LL-2,6-Diaminoheptanedioate <-> Meso-2,6-Diaminoheptanedioate  (cytosol)
   Genes: WP_028385509.1

11. Threonine synthase, EC 4.2.3.1
   H2O + O-Phospho-L-homoserine -> Phosphate + L-Threonine  (cytosol)
   Genes: WP_028384910.1